Organism: Actinophytocola xanthii. Proteins placed by automatic annotation (unreviewed entries).

Sub-pathway: heme O from protoheme
Step 1 of 1: heme o synthase (EC 2.5.1.141). Genes: ctaB (BU204_00835, A0A1Q8CYS0)
  heme b + (2E,6E)-farnesyl diphosphate + H2O = Fe(II)-heme o + diphosphate [RHEA:28070]

Pathway: heme O biosynthesis (porphyrin-containing compound metabolism) in Actinophytocola xanthii.
